Organism: Anoxybacteroides tepidamans. Proteins placed by automatic annotation (unreviewed entries).

Other members. Genes: HNQ34_000551 (A0A7W8MTS9)

Pathway: cytochrome c assembly (protein modification) in Anoxybacteroides tepidamans.
